DPF3: predicted functional interactions
Reactome functional interaction network. Organism: Homo sapiens.

DPF3 has a predicted functional interaction (classifier score) with ARID2 (0.94), ASF1B (0.96), BRD7 (0.92), BRD9 (0.96), DPF1 (0.96), ERG (0.91), PBRM1 (0.94), ZNF154 (0.89).